Carnitine metabolism in Octadecabacter antarcticus 307

Class: Amine and polyamine metabolism. Proteins placed by automatic annotation (unreviewed entries).

Member: carnitine 3-dehydrogenase (EC 1.1.1.108). Genes: OAN307_c14250 (M9R9P8)
  carnitine + NAD(+) = 3-dehydrocarnitine + NADH + H(+) [RHEA:19265]
